Pathway: Naphthalene degradation - Klebsiella electrica
KEGG pathway ree00626
Organism: Klebsiella electrica (Prokaryotes > Bacteria > Enterobacteria > Klebsiella)
Genes are placed on KEGG's reference pathway by orthology. The organism may not use every step.
Class: Metabolism > Xenobiotics biodegradation and metabolism

Reactions:
* 1-Hydroxymethylnaphthalene => 1-Naphthaldehyde. 1-Hydroxymethylnaphthalene + NAD+ <=> 1-Naphthaldehyde + NADH + H+ (R06917, EC 1.1.1.1). Catalysed by S-(hydroxymethyl)glutathione dehydrogenase / alcohol dehydrogenase: frmA (electrica_02687); acetaldehyde dehydrogenase / alcohol dehydrogenase: adhE_4 (electrica_02067); alcohol dehydrogenase: adhB_2 (electrica_01759), dhaT (electrica_02962).
* (2-Naphthyl)methanol => 2-Naphthaldehyde. (2-Naphthyl)methanol + NAD+ <=> 2-Naphthaldehyde + NADH + H+ (R06927, EC 1.1.1.1). Catalysed by S-(hydroxymethyl)glutathione dehydrogenase / alcohol dehydrogenase: frmA; acetaldehyde dehydrogenase / alcohol dehydrogenase: adhE_4; alcohol dehydrogenase: adhB_2, dhaT.
